UDP-4-deoxy-4-formamido-beta-L-arabinose biosynthesis in Serratia odorifera DSM 4582

Class: Nucleotide-sugar biosynthesis. Proteins placed by automatic annotation (unreviewed entries).

Sub-pathway: UDP-4-deoxy-4-formamido-beta-L-arabinose from UDP-alpha-D-glucuronate
Step 2 of 3: UDP-4-amino-4-deoxy-L-arabinose aminotransferase (EC 2.6.1.87). Genes: arnB (HMPREF0758_3972, D4E722)
  UDP-4-amino-4-deoxy-beta-L-arabinose + 2-oxoglutarate = UDP-beta-L-threo-pentopyranos-4-ulose + L-glutamate [RHEA:24710]
